UMP biosynthesis via de novo pathway in Paracoccus solventivorans

Class: Pyrimidine metabolism. Proteins placed by automatic annotation (unreviewed entries).

Sub-pathway: (S)-dihydroorotate from bicarbonate
Step 1 of 3: carbamoyl-phosphate synthase (glutamine-hydrolyzing) (EC 6.3.5.5); glutaminase (EC 3.5.1.2). Genes: carA (SAMN05444389_101151, A0A1M7D5C9)
  hydrogencarbonate + L-glutamine + 2 ATP + H2O = carbamoyl phosphate + L-glutamate + 2 ADP + phosphate + 2 H(+) [RHEA:18633]
  L-glutamine + H2O = L-glutamate + NH4(+) [RHEA:15889]
Step 1 of 3: carbamoyl-phosphate synthase (glutamine-hydrolyzing) (EC 6.3.5.5); carbamoyl-phosphate synthase (ammonia) (EC 6.3.4.16). Genes: carB (SAMN05444389_103327, A0A1M7G031)
  hydrogencarbonate + L-glutamine + 2 ATP + H2O = carbamoyl phosphate + L-glutamate + 2 ADP + phosphate + 2 H(+) [RHEA:18633]
  hydrogencarbonate + NH4(+) + 2 ATP = carbamoyl phosphate + 2 ADP + phosphate + 2 H(+) [RHEA:18029]
Step 2 of 3: aspartate carbamoyltransferase (EC 2.1.3.2). Genes: pyrB (SAMN05444389_104242, A0A1M7GPG4)
  carbamoyl phosphate + L-aspartate = N-carbamoyl-L-aspartate + phosphate + H(+) [RHEA:20013]
Step 3 of 3: dihydroorotase (EC 3.5.2.3). Genes: pyrC (SAMN05444389_101368, A0A1M7DIQ6)
  (S)-dihydroorotate + H2O = N-carbamoyl-L-aspartate + H(+) [RHEA:24296]

Sub-pathway: orotate from (S)-dihydroorotate (quinone route)
Step 1 of 1: dihydroorotate dehydrogenase (quinone) (EC 1.3.5.2). Genes: SAMN05444389_10584 (A0A1M7H0L5)
  (S)-dihydroorotate + a quinone = orotate + a quinol [RHEA:30187]

Sub-pathway: UMP from orotate
Step 1 of 2: orotate phosphoribosyltransferase (EC 2.4.2.10). Genes: pyrE (SAMN05444389_101369, A0A1M7DHS4)
  orotidine 5'-phosphate + diphosphate = orotate + 5-phospho-alpha-D-ribose 1-diphosphate [RHEA:10380]
Step 2 of 2: orotidine-5'-phosphate decarboxylase (EC 4.1.1.23). Genes: pyrF (SAMN05444389_1046, A0A1M7GAC2)
  orotidine 5'-phosphate + H(+) = UMP + CO2 [RHEA:11596]
